resveratrol biosynthesis

Organism: Cucumis melo
Source: MuskmelonCyc enzyme list, placed on PMN pathways by enzyme name (computationally predicted pathway/genome database)

Reaction steps:
1. 2 H+ + (E)-4-coumaroyl-CoA + H2O + 3 malonyl-CoA => 4 coenzyme A + 3 CO2 + p-coumaroyltriacetate (EC 2.3.1; RXN-7577)
   no enzyme is linked to this step in the database
2. H+ + (E)-4-coumaroyl-CoA + 2 malonyl-CoA => bis-noryangonin + 3 coenzyme A + 2 CO2 (EC 2.3.1; RXN-7575)
   enzyme: bis-noryangonin synthase, encoded by MELO3C010520.2, MELO3C017129.2
3. 3 H+ + (E)-4-coumaroyl-CoA + 3 malonyl-CoA => trans-resveratrol + 4 coenzyme A + 4 CO2 (EC 2.3.1.95; RXN-87)
   no enzyme is linked to this step in the database
4. p-coumaroyltriacetate => p-coumaroyltriacetic acid lactone + H2O (RXN-7578; spontaneous)
   follows step 1

Genes (2): MELO3C010520.2, MELO3C017129.2

Identifier: PWY-84
Pathway class: Stilbene Biosynthesis; Stilbene Phytoalexin Biosynthesis
Linked pathways: (E)-4-coumaroyl-CoA -> phenylpropanoid biosynthesis
Evidence in the reference record: computational

Summary (from the reference record of this pathway):
General background: Resveratrol (3,5,4'-trihydroxystilbene) is the major polyphenol produced in a restricted number of plant genera with Vitis, Arachis and Pinus as the prime representatives where it is formed as a general response to biotic and abiotic stress. Resveratrol has been recognized as a stilbene-type phytoalexin [PMID 8421520] [PMID 9127691] and represents a parent compound of a family of molecules such as glucosides (e.g. piceid) [PMID 12697026], methylated derivatives (e.g. pterostilbene) and oligomers (α-viniferin, ε-viniferin) [PMID 10552833] with some of them expressing a higher fungicide toxicity than resveratrol itself. The enzyme, stilbene synthase (STS), catalyzing the formation of either resveratrol from p-coumaryl-CoA and/or pinosylvin (pinosylvin metabolism) from cinnamoyl-CoA belongs to the plant specific polyketide synthases and is closely related to the chalcone synthase(s) (CHS) [PMID 2033084] [PMID 8083886]. However, and although both enzymes use the same condensation mechanism up to the tetraketide intermediate the ring closure is different leading to resveratrol via a aldol-type cyclization and decarboxylation (STS) and to naringenin chalcone by means of a Claisen-type cyclization (CHS) [PMID 11432743]. While chalcone synthase is present in most higher plants stilbene synthase has a much more resticted distribution in the plant kingdom. It has been demonstrated that CHS and STS share a high similarity on the DNA and protein level [PMID 2450022] and that the enzyme(s) activity and specificity can be altered by just a few changes on the nucleotide level [PMID 2200709] [PMID 2033084] [PMID 1400374] [PMID 8083886]. Stilbenes have been shown to possess a number of attributes that makes them a desirable compound class for genetic engineering. The introduction of stilbene synthase to plant species devoid of this enzymes leads to the formation of resveratrol [PMID 2103451] and its 3-O-glucosid (piceid) [PMID 8421520], at the same time diminishing the content of the antinutritive sinapate esters in Brassica napus [PMID 16160820] (sinapate ester biosynthesis) or enhancing the tolerance against the grapevine mold Botrytis cinera [PMID 11432907]. The often observed glucosylation of resveratrol has been discussed as protective measure to prevent molecules from enzymic oxidation and therefore extending the half-life of these compounds in the cell [PMID 12697026]. The increase or introduction of resveratrol and its derivatives in plants is highly beneficial for the human diet since stilbenes have been demonstrated to have cardioprotective effects and anticancer properties [PMID 15517885] [PMID 9127691]. About the pathway: Resveratrol is synthesized from p-coumaroyl-CoA and 3 molecules of malonyl-CoA. The enzyme stilbene (or resveratrol) synthase is not very specific and can also accept other CoA esters, aliphatic as well as aromatic ones as primers for poylyketide synthesis including substrates not being present in plants [PMID 12620343] [PMID 11432743]. It is therefore considered as one of the major generators of carbon skeleton diversity in natural products. A common observation for this type of reactions is the occurrence of derailment products such as bis-noryangonin and p-coumaroyltriacetic acid lactone. The formation of bis-noryangonin has been detected in most stilbene synthase catalyzed reactions [PMID 12620343] [PMID 11432743] and has been described as an artificial bye-product of the chalcone/stilbene synthase reaction after the addition of 2 malonyl-CoA [PMID 1155951]. However, the enzyme responsible for the catalysis of bisnoryangonin, i.e. styrylpyrone synthase has been partially purified from Equisetum arvense and demonstrated to be different from chalcone oder stilbene synthase. The enzyme also accepts with lower efficiency caffeoyl-CoA which leads to the formation of hispidin (hispidin) representing another styrylpyrone detected in this more primitive gametophyte. The formation of p-coumaroyltriacetic acid lactone is catalyzed by a novel enzyme distinct from stilbene synthase [PMID 10469148]. The enzyme converts p-coumaryl-CoA and 3 molecules of malonyl-CoA to a novel pyrone, a linear tetraketide which has been elongated but not cyclized, i.e. p-coumaroyltriacetate. The final cyclization to p-coumaryltriacetic acid lactone occurs spontaneously.
